A KEGG organism pathway
Organism: Rhizobiales bacterium NRL2 (Prokaryotes > Bacteria > Alphaproteobacteria > unclassified Rhizobiales)
The steps and any description are KEGG's general ones. This genome's genes are matched to them by orthology.

[Reactions]
- Homogentisate => 4-Maleylacetoacetate. Homogentisate + Oxygen <=> 4-Maleylacetoacetate (R02519, EC 1.13.11.5). Catalysed by homogentisate 1,2-dioxygenase: TEF_08330.
- 4-Maleylacetoacetate <=> 4-Fumarylacetoacetate (R03181, EC 5.2.1.2). Catalysed by maleylacetoacetate isomerase: TEF_08180.
- 4-Fumarylacetoacetate => Fumarate + Acetoacetate. Acetoacetate + Fumarate <=> 4-Fumarylacetoacetate + H2O (R01364, EC 3.7.1.2). Catalysed by fumarylacetoacetate (FAA) hydrolase: TEF_08335.
- Acrylic acid => Propenoyl-CoA. Acetyl-CoA + Acrylic acid <=> Acetate + Propenoyl-CoA (R05509, EC 2.8.3.12). Catalysed by glutaconate CoA-transferase, subunit A: TEF_16420; glutaconate CoA-transferase, subunit B: TEF_16415.
- Acrylonitrile => Acrylamide. Acrylamide <=> Acrylonitrile + H2O (R05379, EC 4.2.1.84). Catalysed by nitrile hydratase subunit alpha: TEF_07505; nitrile hydratase subunit beta: TEF_07500.
- Acrylamide => Acrylic acid. Acrylic acid + Ammonia <=> Acrylamide + H2O (R05551, EC 3.5.1.4). Catalysed by amidase: TEF_04835, TEF_17120, TEF_14840, TEF_01085, TEF_17480, TEF_17530, TEF_08860.
- Phenylacetonitrile => 2-Phenylacetamide. Phenylacetonitrile + H2O <=> 2-Phenylacetamide (R07854, EC 4.2.1.84). Catalysed by nitrile hydratase subunit alpha: TEF_07505; nitrile hydratase subunit beta: TEF_07500.
- 2-Phenylacetamide => Phenylacetic acid. 2-Phenylacetamide + H2O <=> Phenylacetic acid + Ammonia (R02540, EC 3.5.1.4). Catalysed by amidase: TEF_04835, TEF_17120, TEF_14840, TEF_01085, TEF_17480, TEF_17530, TEF_08860.

Name of this pathway: Styrene degradation - Rhizobiales bacterium NRL2
KEGG pathway rbm00643
Class: Metabolism > Xenobiotics biodegradation and metabolism
